Exchange and demand reactions in Haloferax mediterranei ATCC 33500
Subsystem of KBase model GCF_000306765.2, a genome-scale metabolic model of Haloferax mediterranei ATCC 33500. It holds 77 reactions.

Boundary reactions, extracellular space, leaves the system: CO2; Gly-Gln; Vitamin B12r; L-Arginine; Gly-Tyr; Butyrate; Gly-Phe; Ornithine; Amylotriose; Glycerol-3-phosphate; ala-L-asp-L; Gly-Cys; ala-L-glu-L; Gly-Leu; Thiamin; Nitrate; Salicin; Sorbitol; Dulcose; L-Isoleucine; D-Mannose; Hg2+; gly-glu-L; D-Mannitol; Sucrose; met-L-ala-L; L-Lactate; Maltose; gly-asn-L; Nitrite; HYXN; Ala-His; Ursin; Acetoacetate; Gly-Met; L-Leucine; Cys-Gly; Spermidine; Maltohexaose; ala-L-Thr-L; Ala-Gln; L-Valine; Cd2+; Cbl; L-alanylglycine; Ala-Leu; gly-pro-L; BIOT; L-Glutamate; GLUM; PPi; Putrescine; Pb; N-Acetyl-D-glucosamine; L-Arabinose; gly-asp-L; TRHL; Vitamin B12; D-Fructose.

Boundary reactions, extracellular space, both ways: Co2+; Zn2+; Mg; Mn2+; Cl-; fe3; D-Glucose; NH3; Na+; Phosphate; Ca2+; K+; O2; H+; H2O; Cu2+; Sulfate.

Boundary reactions, cytosol, leaves the system: Biomass.